Lysine biosynthesis in Desulfosporosinus lacus DSM 15449
Subsystem of EMBL GEMs Desulfosporosinus lacus DSM 15449, a genome-scale metabolic model of Desulfosporosinus lacus DSM 15449. It holds 3 reactions and 2 genes.
The model file names no subsystems; reactions are grouped by the subsystem or pathway that their identifiers have in BiGG, VMH, KEGG or MetaCyc, so a group may be only a fragment of its pathway.

- Acetyl-CoA + H2O + 2,3,4,5-Tetrahydrodipicolinate → Coenzyme A + N-Acetyl-L-2-amino-6-oxopimelate in the cytosol. L-2,3,4,5-tetrahydrodipicolinate N2-acetyltransferase (EC 2.3.1.89), encoded by WP_073030828.1.
- L-Glutamate + N-Acetyl-L-2-amino-6-oxopimelate ⇌ 2-Oxoglutarate + N6-Acetyl-LL-2,6-diaminoheptanedioate in the cytosol. E N-acetyl-L,L-diaminopimelate aminotransferase (EC 2.6.1.-), encoded by WP_073032134.1.
- H2O + N6-Acetyl-LL-2,6-diaminoheptanedioate ⇌ LL-2,6-Diaminoheptanedioate + Acetate in the cytosol. N-acetyl-L,L-diaminopimelate deacetylase (EC 3.5.1.47), no gene assigned.